# Vesicle trafficking > post-Golgi trafficking > vesicle tethering > RAB-GTPase membrane association > RAB-GDI displacement factor (GDF) activities > A-class Rab-GDF protein

Organism: Carpinus fangiana
Source: MapMan bin assignment (PLAZA 5.0)

Genes assigned to this bin (1):
- Cfa017312

Identifier: 22.3.4.4.3.1
Parent bin: Vesicle trafficking > post-Golgi trafficking > vesicle tethering > RAB-GTPase membrane association > RAB-GDI displacement factor (GDF) activities
